Reproductive meristem phase change

Organism: Phyllostachys edulis
Source: Plant Reactome R-PED-9608575; GO: vegetative to reproductive phase transition of meristem (GO:0010228)

Inferred computationally, by protein orthology, from the curated rice pathway; names of forms and residue numbers follow that pathway's proteins.

Part of: Reproductive structure development

Steps (the source gives no order; links and order are inferred where one step's product is used by another):

1. Localization of GRF10
Reaction: Homologues of GRF10 [cytosol] => Homologues of GRF10 [nucleoplasm]
Where:
  Homologues of GRF10 = any of PH01003592G0180, PH01005386G0020
Leads to: step 2

2. GRF10:GIF1 complex formation
Reaction: Homologues of GIF1 + Homologues of GRF10 => GRF10:GIF1 complex
Location: nucleoplasm
Where:
  Homologues of GIF1 = any of PH01002096G0070, PH01000750G0820
  GRF10:GIF1 complex = complex of Homologues of GIF1, Homologues of GRF10

3. Localization of GRF6
Reaction: Homologues of GRF6 [cytosol] => Homologues of GRF6 [nucleoplasm]
Where:
  Homologues of GRF6 = any of PH01001096G0260, PH01000387G0730, PH01002600G0170, PH01000005G1660, PH01001605G0350
Leads to: step 4

4. GRF6:GIF1 complex formation
Reaction: Homologues of GIF1 + Homologues of GRF6 => GRF6:GIF1 complex
Location: nucleoplasm
Where:
  GRF6:GIF1 complex = complex of Homologues of GIF1, Homologues of GRF6

5. Localization of SNB
Reaction: Homologues of SNB [cytosol] => Homologues of SNB [nucleoplasm]
Where:
  Homologues of SNB = any of PH01001432G0330, PH01001038G0080, PH01001762G0240
Leads to: step 6

6. SNB:ASP1 complex formation
Reaction: Homologues of TPL/TPR2 + Homologues of SNB => SNB:ASP1 complex
Location: nucleoplasm
Where:
  Homologues of TPL/TPR2 = any of PH01003660G0030, PH01001742G0350, PH01001238G0220, PH01000853G0020, PH01000308G0750
  SNB:ASP1 complex = complex of Homologues of SNB, Homologues of TPL/TPR2

7. Localization of GAMYB
Reaction: Homologues of GAMYB [cytosol] => Homologues of GAMYB [nucleoplasm]
Where:
  Homologues of GAMYB = any of PH01000029G1950, PH01000009G0060, PH01000556G0470

8. Localization of SPL17
Reaction: Homologues of SPL17 [cytosol] => Homologues of SPL17 [nucleoplasm]
Where:
  Homologues of SPL17 = any of PH01000050G0170, PH01000770G0270, PH01000594G0440, PH01000150G0460

9. Localization of SPL14
Reaction: Homologues of IPA1 (SPL14) [cytosol] => Homologues of IPA1 (SPL14) [nucleoplasm]
Where:
  Homologues of IPA1 (SPL14) = any of PH01000050G0170, PH01000770G0270, PH01000594G0440, PH01000150G0460

10. Conversion of inactive cytokinin to active cytokinin
Reaction: H2O + 9-ribosyl-trans-zeatin 5'-phosphate [cytosol] => trans-zeatin [cytosol] + D-ribose 5-phosphate [cytosol]
Enzyme or catalyst: Homologues of LOG [cytosol], hydrolase activity, hydrolyzing N-glycosyl compounds (EC 3.2.2)
Where:
  D-ribose 5-phosphate = D-ribofuranose 5-phosphate(2-)
  Homologues of LOG = any of PH01001285G0370, PH01000739G0600, PH01001832G0330, PH01005670G0050

11. Localization of AFB2
Reaction: Homologues of AFB2 [cytosol] => Homologues of TIR1 [nucleoplasm]
Where:
  Homologues of AFB2 = any of PH01001592G0190, PH01000173G0090, PH01000943G0520, PH01000035G0470, PH01000016G0700, PH01000899G0100, PH01002889G0070, PH01000245G0260, PH01000080G0540
  Homologues of TIR1 = any of PH01001592G0190, PH01000173G0090, PH01000943G0520, PH01000035G0470, PH01000016G0700, PH01000899G0100, PH01002889G0070, PH01000245G0260, PH01000080G0540

12. Localization of TIR1
Reaction: Homologues of AFB2 [cytosol] => Homologues of TIR1 [nucleoplasm]

Participating genes (37): PH01000005G1660, PH01000009G0060, PH01000016G0700, PH01000029G1950, PH01000035G0470, PH01000050G0170, PH01000080G0540, PH01000150G0460, PH01000173G0090, PH01000245G0260, PH01000308G0750, PH01000387G0730, PH01000556G0470, PH01000594G0440, PH01000739G0600, PH01000750G0820, PH01000770G0270, PH01000853G0020, PH01000899G0100, PH01000943G0520, PH01001038G0080, PH01001096G0260, PH01001238G0220, PH01001285G0370, PH01001432G0330, PH01001592G0190, PH01001605G0350, PH01001742G0350, PH01001762G0240, PH01001832G0330, PH01002096G0070, PH01002600G0170, PH01002889G0070, PH01003592G0180, PH01003660G0030, PH01005386G0020, PH01005670G0050